Path2Models BMID000000140797: Lipopolysaccharide biosynthesis
Organism: Brucella canis (strain ATCC 23365 / NCTC 10854)
12 reactions and 16 genes.
The model assigns no subsystems; reactions are grouped by the KEGG pathway of their KEGG reaction, so a group may be only a fragment of its pathway. Arrows are two-way because the pipeline did not curate directions.

1. R05146 (MNXR37169_i), EC 2.3.1.-
   (KDO)2-(lauroyl)-lipid IVA + holo-[acyl-carrier protein] <-> a dodecanoyl-[acp] + (KDO)2-lipid IVA  (intracellular)
   Genes: BCAN_RS03930 or MetaCyc_GJ7I_855_MONOMER

2. CMP-3-deoxy-D-manno-oct-2-ulosonate:(KDO)-lipid IVA 3-deoxy-D-manno-oct-2-ulosonate transferase (MNXR3620_i), EC 2.4.99.13
   H(+) + CMP + (KDO)2-lipid IVA <-> (KDO)-lipid IVA + CMP-3-deoxy-D-manno-octulosonate  (intracellular)
   Genes: waaA or MetaCyc_GJ7I_2420_MONOMER

3. CTP:3-deoxy-D-manno-octulosonate cytidylyltransferase (MNXR3174_i), EC 2.7.7.38
   H(+) + diphosphate(3-) + CMP-3-deoxy-D-manno-octulosonate <-> CTP(3-) + 3-deoxy-D-manno-octulosonate  (intracellular)
   Genes: BCAN_RS00195 or MetaCyc_GJ7I_40_MONOMER

4. 3-Deoxy-D-manno-octulosonate-8-phosphate 8-phosphohydrolase (MNXR3175_i), EC 3.1.3.45
   phosphate + 3-deoxy-D-manno-octulosonate <-> 8-phosphonato-3-deoxy-D-manno-oct-2-ulosonate(3-) + H2O  (intracellular)

5. phosphoenolpyruvate:D-arabinose-5-phosphate C-(1-carboxyvinyl)transferase (phosphate-hydrolysing, 2-carboxy-2-oxoethyl-forming) (MNXR3176_i), EC 2.5.1.55, 4.1.2.16
   D-arabinose 5-phosphate + H2O + phosphoenolpyruvate <-> 8-phosphonato-3-deoxy-D-manno-oct-2-ulosonate(3-) + phosphate  (intracellular)
   Genes: kdsA or MetaCyc_GJ7I_1140_MONOMER

6. CMP-3-deoxy-D-manno-oct-2-ulosonate:lipid IVA 3-deoxy-D-manno-oct-2-ulosonate transferase (MNXR3619_i), EC 2.4.99.12
   H(+) + (KDO)-lipid IVA + CMP <-> lipid IVA(4-) + CMP-3-deoxy-D-manno-octulosonate  (intracellular)
   Genes: waaA or MetaCyc_GJ7I_2420_MONOMER

7. ATP:2,3,2',3'-tetrakis(3-hydroxytetradecanoyl)-D-glucosaminyl-beta-D-1,6-glucosaminyl-alpha-phosphate 4-O'-phosphotransferase (MNXR5010_i), EC 2.7.1.130
   H(+) + lipid IVA(4-) + ADP <-> lipid A disaccharide + ATP  (intracellular)
   Genes: lpxK or MetaCyc_GJ7I_2421_MONOMER

8. UDP-2,3-bis(3-hydroxytetradecanoyl)glucosamine:2,3-bis-(3-hydroxytetradecanoyl)-alpha-D-glucosaminyl-1-phosphate 2,3-bis(3-hydroxytetradecanoyl)-glucosaminyltransferase (MNXR55674_i), EC 2.4.1.182
   H(+) + lipid A disaccharide + UDP <-> UDP-2,3-bis(3-hydroxytetradecanoyl)-D-glucosamine(2-) + lipid X(2-)  (intracellular)
   Genes: lpxB or MetaCyc_GJ7I_1156_MONOMER

9. UDP-2,3-bis[(3R)-3-hydroxymyristoyl]-alpha-D-glucosamine 2,3-bis[(3R)-3-hydroxymyristoyl]-beta-D-glucosaminyl 1-phosphate phosphohydrolase (MNXR5314_i), EC 3.6.1.54
   2 H(+) + lipid X(2-) + UMP(2-) <-> UDP-2,3-bis(3-hydroxytetradecanoyl)-D-glucosamine(2-) + H2O  (intracellular)

10. (3R)-3-hydroxymyristoyl-[acyl-carrier protein]:UDP-3-O-[(3R)-3-hydroxymyristoyl]-alpha-D-glucosamine N-acetyltransferase (MNXR36061_i), EC 2.3.1.191
   UDP-2,3-bis(3-hydroxytetradecanoyl)-D-glucosamine(2-) + holo-[acyl-carrier protein] <-> (3R)-3-Hydroxytetradecanoyl-[acyl-carrier protein] + UDP-3-O-[(3R)-3-hydroxytetradecanoyl]-D-glucosamine(1-)  (intracellular)
   Genes: lpxD

11. (R)-3-Hydroxytetradecanoly-[acyl-carrier-protein]:UDP-N-acetyl-glucosamine 3-O-(3-hydroxytetradecanoyl)transferase (MNXR36064_i), EC 2.3.1.129
   UDP-3-O-[(3R)-3-hydroxytetradecanoyl]-N-acetyl-alpha-D-glucosamine + holo-[acyl-carrier protein] <-> (3R)-3-Hydroxytetradecanoyl-[acyl-carrier protein] + UDP-N-acetyl-alpha-D-glucosamine(2-)  (intracellular)
   Genes: lpxA

12. UDP-3-O-[(3R)-3-hydroxymyristoyl]-N-acetylglucosamine amidohydrolase (MNXR56025_i), EC 3.5.1.108
   H2O + UDP-3-O-[(3R)-3-hydroxytetradecanoyl]-N-acetyl-alpha-D-glucosamine <-> UDP-3-O-[(3R)-3-hydroxytetradecanoyl]-D-glucosamine(1-) + acetate  (intracellular)
   Genes: lpxC or MetaCyc_GJ7I_1442_MONOMER

Genes: BCAN_RS00195, MetaCyc_GJ7I_40_MONOMER, lpxK, MetaCyc_GJ7I_2421_MONOMER, lpxB, MetaCyc_GJ7I_1156_MONOMER, BCAN_RS03930, MetaCyc_GJ7I_855_MONOMER, waaA, MetaCyc_GJ7I_2420_MONOMER, kdsA, MetaCyc_GJ7I_1140_MONOMER, lpxD, lpxC, MetaCyc_GJ7I_1442_MONOMER, lpxA